Organism: Lyngbya aestuarii BL J. Proteins placed by automatic annotation (unreviewed entries).

Sub-pathway: glutathione from L-cysteine and L-glutamate
Step 2 of 2: glutathione synthase (EC 6.3.2.3). Genes: gshB (M595_3944, U7QFT4)
  gamma-L-glutamyl-L-cysteine + glycine + ATP = glutathione + ADP + phosphate + H(+) [RHEA:13557]

Pathway: glutathione biosynthesis (sulfur metabolism) in Lyngbya aestuarii BL J.
